MapMan bin: Photosynthesis > photophosphorylation > chlororespiration
Species: Helianthus annuus
Database: MapMan bin assignment (PLAZA 5.0)
Identifier: 1.1.8
Parent bin: Photosynthesis > photophosphorylation
Child terms with annotated genes: Photosynthesis > photophosphorylation > chlororespiration > NADH dehydrogenase-like (NDH) complex (149); Photosynthesis > photophosphorylation > chlororespiration > non-heme diiron quinol oxidase (PTOX) (1)

Photosynthesis > photophosphorylation > chlororespiration > NADH dehydrogenase-like (NDH) complex (149):
- HanXRQChr00c0264g0572891
- HanXRQChr00c0289g0573141
- HanXRQChr00c0289g0573151
- HanXRQChr00c0328g0573621
- HanXRQChr00c0336g0573661
- HanXRQChr00c0336g0573671
- HanXRQChr00c0336g0573681
- HanXRQChr00c0336g0573691
- HanXRQChr00c0336g0573701
- HanXRQChr00c0345g0573891
- HanXRQChr00c0345g0573911
- HanXRQChr00c0349g0574001
- HanXRQChr00c0386g0574421
- HanXRQChr00c0434g0574661
- HanXRQChr00c0495g0575151
- HanXRQChr00c0504g0575311
- HanXRQChr00c0554g0575661
- HanXRQChr00c0634g0576581
- HanXRQChr00c0690g0576761
- HanXRQChr00c0702g0576861
- HanXRQChr00c0702g0576871
- HanXRQChr00c0703g0576941
- HanXRQChr00c0759g0577221
- HanXRQChr01g0000251
- HanXRQChr01g0000261
- HanXRQChr01g0019141
- HanXRQChr01g0020151
- HanXRQChr02g0037971
- HanXRQChr02g0038001
- HanXRQChr02g0038671
- HanXRQChr02g0040741
- HanXRQChr02g0041131
- HanXRQChr02g0041501
- HanXRQChr02g0041511
- HanXRQChr02g0044941
- HanXRQChr02g0044951
- HanXRQChr02g0045151
- HanXRQChr02g0054161
- HanXRQChr02g0059631
- HanXRQChr02g0059681
- HanXRQChr02g0059711
- HanXRQChr02g0059721
- HanXRQChr02g0059731
- HanXRQChr02g0059741
- HanXRQChr03g0092521
- HanXRQChr03g0092611
- HanXRQChr04g0097861
- HanXRQChr05g0128921
- HanXRQChr05g0131131
- HanXRQChr05g0152351
- HanXRQChr05g0152401
- HanXRQChr05g0152431
- HanXRQChr05g0152441
- HanXRQChr05g0152451
- HanXRQChr05g0152461
- HanXRQChr05g0152491
- HanXRQChr05g0156061
- HanXRQChr05g0159221
- HanXRQChr05g0159241
- HanXRQChr06g0175251
- HanXRQChr06g0182971
- HanXRQChr07g0194901
- HanXRQChr07g0199761
- HanXRQChr07g0200961
- HanXRQChr07g0201001
- HanXRQChr07g0201011
- HanXRQChr08g0210301
- HanXRQChr08g0210311
- HanXRQChr08g0210761
- HanXRQChr08g0211951
- HanXRQChr08g0230791
- HanXRQChr08g0235871
- HanXRQChr09g0243091
- HanXRQChr09g0258331
- HanXRQChr09g0258481
- HanXRQChr09g0258491
- HanXRQChr09g0258501
- HanXRQChr09g0258511
- HanXRQChr09g0258521
- HanXRQChr09g0258551
- HanXRQChr09g0259321
- HanXRQChr09g0268081
- HanXRQChr09g0270391
- HanXRQChr09g0275971
- HanXRQChr10g0283491
- HanXRQChr10g0283501
- HanXRQChr10g0284481
- HanXRQChr10g0285321
- HanXRQChr10g0289211
- HanXRQChr10g0289221
- HanXRQChr10g0300281
- HanXRQChr10g0303781
- HanXRQChr10g0313581
- HanXRQChr11g0321181
- HanXRQChr11g0323711
- HanXRQChr11g0323751
- HanXRQChr11g0323761
- HanXRQChr11g0326761
- HanXRQChr11g0326771
- HanXRQChr11g0327111
- HanXRQChr11g0333791
- HanXRQChr11g0346241
- HanXRQChr11g0348981
- HanXRQChr12g0363541
- HanXRQChr12g0363581
- HanXRQChr12g0364551
- HanXRQChr12g0369921
- HanXRQChr13g0393091
- HanXRQChr13g0398041
- HanXRQChr13g0400541
- HanXRQChr13g0405681
- HanXRQChr13g0413691
- HanXRQChr13g0413761
- HanXRQChr13g0413841
- HanXRQChr13g0413911
- HanXRQChr13g0418941
- HanXRQChr13g0421831
- HanXRQChr14g0433361
- HanXRQChr14g0437191
- HanXRQChr15g0464661
- HanXRQChr15g0465421
- HanXRQChr15g0465431
- HanXRQChr15g0465441
- HanXRQChr15g0465451
- HanXRQChr15g0465461
- HanXRQChr15g0465471
- HanXRQChr15g0480701
- HanXRQChr15g0483731
- HanXRQChr16g0508431
- HanXRQChr17g0534801
- HanXRQChr17g0542241
- HanXRQChr17g0557731
- HanXRQChr17g0557751
- HanXRQChr17g0567651
- HanXRQChr17g0569661
- HanXRQChr17g0569711
- HanXRQChr17g0569721
- HanXRQChr17g0569731
- HanXRQChr17g0569741
- HanXRQChr17g0569751
- HanXRQChr17g0569761
- HanXRQCPg0579971
- HanXRQCPg0579981
- HanXRQCPg0580271
- HanXRQCPg0580331
- HanXRQCPg0580341
- HanXRQCPg0580351
- HanXRQCPg0580391
- HanXRQCPg0580451

Photosynthesis > photophosphorylation > chlororespiration > non-heme diiron quinol oxidase (PTOX) (1):
- HanXRQChr05g0129171
